Galactose metabolism in uncultured Gardnerella sp.
Subsystem of 293424.7 (emmamglass/bacterialvaginosis_interactions), a genome-scale metabolic model of uncultured Gardnerella sp.. It holds 5 reactions and 11 genes.
The model file names no subsystems; reactions are grouped by the subsystem or pathway that their identifiers have in BiGG, VMH, KEGG or MetaCyc, so a group may be only a fragment of its pathway.
Gene identifiers with a prefix, such as stv:V470_03170, appear to be sequence matches in KEGG and can belong to other species.

reaction | equation | compartment | EC | gene rule | PMID
rxn35560_c: Lactose galactohydrolase | beta-Lactose + H2O <=> beta D-Galactose + ALPHA-D-GLUCOSE | cytosol | 3.2.1.108 | stv:V470_03170 or bbi:BBIF_0507 or lrs:PX52LOC_03356 or alus:STSP2_02529 | -
rxn33488_c: Sucrose Alpha-Glucohydrolase | Sucrose + H2O <=> D-Fructose + ALPHA-D-GLUCOSE | cytosol | 3.2.1.10, 3.2.1.20, 3.2.1.26 | psn:Pedsa_0519 or gva:HMPREF0424_1332 | -
rxn38829_c: 4-epimerase | UDP-glucose <=> UDP-galactose | cytosol | 5.1.3.2 | gvg:HMPREF0421_21174 | -
rxn00358_c: UDP-D-galactopyranose furanomutase | UDP-galactose <=> UDP-D-galacto-1,4-furanose | cytosol | 5.4.99.9 | agv:OJF2_40660 or gva:HMPREF0424_1179 | -
rxn00701_c: UDPglucose:alpha-D-galactose-1-phosphate uridylyltransferase | D-Galactose 1-phosphate + UDP-glucose <=> UDP-galactose + Glucose-1-phosphate | cytosol | 2.7.7.12 | gvh:HMPREF9231_0439 or bll:BLJ_1681 | -